# Chromatin organisation > post-translational histone modification > histone arginine methylation

Organism: Pisum sativum
Source: MapMan bin assignment (PLAZA 5.0)

Chromatin organisation > post-translational histone modification > histone arginine methylation > histone methylase (PRMT1) (1):
Psat1g049800

Chromatin organisation > post-translational histone modification > histone arginine methylation > histone methylase (PRMT4) (1):
Psat0s3456g0080

Chromatin organisation > post-translational histone modification > histone arginine methylation > TDRD3-TOP3B methyl-arginine reader complex (2):
Psat1g025400, Psat5g097840

Identifier: 12.3.4
Parent bin: Chromatin organisation > post-translational histone modification
Child terms with annotated genes: Chromatin organisation > post-translational histone modification > histone arginine methylation > histone methylase (PRMT1) (1); Chromatin organisation > post-translational histone modification > histone arginine methylation > histone methylase (PRMT4) (1); Chromatin organisation > post-translational histone modification > histone arginine methylation > TDRD3-TOP3B methyl-arginine reader complex (2)
